MapMan bin: Polyamine metabolism > polyamine conjugation > polyamine N-acetyltransferase (NATA)
Species: Avicennia marina
Database: MapMan bin assignment (PLAZA 5.0)
Identifier: 8.4.3
Parent bin: Polyamine metabolism > polyamine conjugation

Genes assigned to this bin (2):
- MSTRG.9163
- MSTRG.9164
